Fatty acid beta-oxidation in Symbiobacterium thermophilum IAM 14863

Class: Lipid metabolism. Proteins placed by automatic annotation (unreviewed entries).

Member: 3-hydroxyacyl-CoA dehydrogenase (EC 1.1.1.35). Genes: STH3012 (Q67K05)
  a (3S)-3-hydroxyacyl-CoA + NAD(+) = a 3-oxoacyl-CoA + NADH + H(+) [RHEA:22432]
